Coenzyme A biosynthesis in Halorhabdus utahensis DSM 12940

Class: Cofactor biosynthesis. Proteins placed by automatic annotation (unreviewed entries).

Sub-pathway: CoA from (R)-pantothenate
Step 3 of 5: phosphopantothenoylcysteine decarboxylase (EC 4.1.1.36); phosphopantothenate--cysteine ligase (CTP) (EC 6.3.2.5). Genes: coaBC (Huta_0567, C7NSU3)
  N-[(R)-4-phosphopantothenoyl]-L-cysteine + H(+) = (R)-4'-phosphopantetheine + CO2 [RHEA:16793]
  (R)-4'-phosphopantothenate + L-cysteine + CTP = N-[(R)-4-phosphopantothenoyl]-L-cysteine + CMP + diphosphate + H(+) [RHEA:19397]
Step 4 of 5: pantetheine-phosphate adenylyltransferase (EC 2.7.7.3). Genes: coaD (Huta_0403, C7NRF3)
  (R)-4'-phosphopantetheine + ATP + H(+) = 3'-dephospho-CoA + diphosphate [RHEA:19801]

Not placed at a step:
Member: 3-methyl-2-oxobutanoate hydroxymethyltransferase (EC 2.1.2.11). Genes: panB (Huta_0188, C7NPS9)
  (6R)-5,10-methylene-5,6,7,8-tetrahydrofolate + 3-methyl-2-oxobutanoate + H2O = 2-dehydropantoate + (6S)-5,6,7,8-tetrahydrofolate [RHEA:11824]
Member: 2-dehydropantoate 2-reductase (EC 1.1.1.169). Genes: Huta_0902 (C7NUS2)
  (R)-pantoate + NADP(+) = 2-dehydropantoate + NADPH + H(+) [RHEA:16233]
  (R)-pantoate + NAD(+) = 2-dehydropantoate + NADH + H(+) [RHEA:61292]
Member: aspartate 1-decarboxylase (EC 4.1.1.11). Genes: mfnA (Huta_2743, C7NQG1)
  L-aspartate + H(+) = beta-alanine + CO2 [RHEA:19497]
Member: 4-phosphopantoate--beta-alanine ligase (EC 6.3.2.36). Genes: Huta_2721 (C7NQF6)
  (R)-4-phosphopantoate + beta-alanine + ATP = (R)-4'-phosphopantothenate + AMP + diphosphate + H(+) [RHEA:27930]
Member: pantoate kinase (EC 2.7.1.169). Genes: Huta_2722 (C7NQF7)
  (R)-pantoate + ATP = (R)-4-phosphopantoate + ADP + H(+) [RHEA:28246]
Member: GTP-dependent dephospho-CoA kinase (EC 2.7.1.237). Genes: Huta_2205 (C7NUL5)
  3'-dephospho-CoA + GTP = GDP + CoA + H(+) [RHEA:61156]
